Pathway: Mannose type O-glycan biosynthesis - Trachemys scripta elegans (red-eared slider)
KEGG pathway tst00515
Organism: Trachemys scripta elegans (red-eared slider) (Eukaryotes > Animals > Reptiles > Testudines)
Projected from a reference pathway through KEGG orthologs, so not all of it need apply to this organism.
Class: Metabolism > Glycan biosynthesis and metabolism

O-glycan biosynthesis, mannose type (core M3) (module M00872, complete in this genome):
Step 1: Dolichyl phosphate D-mannose + [Protein]-L-serine => (Man)1 (Ser/Thr)1. Dolichyl phosphate D-mannose + [Protein]-L-serine <=> Dolichyl phosphate + G13027 (R07620, EC 2.4.1.109). Catalysed by dolichyl-phosphate-mannose-protein mannosyltransferase: POMT2 (117876349), POMT1 (117889370).
Step 2: (Man)1 (Ser/Thr)1 => (GlcNAc)1 (Man)1 (Ser/Thr)1. UDP-N-acetyl-D-glucosamine + G13027 <=> UDP + G13087 (R11407, EC 2.4.1.312). Catalysed by protein O-mannose beta-1,4-N-acetylglucosaminyltransferase: POMGNT2 (117872430).
Step 3: (GlcNAc)1 (Man)1 (Ser/Thr)1 => O-mannose core M3. G13087 + UDP-N-acetyl-D-galactosamine <=> O-mannose core M3 + UDP (R12292, EC 2.4.1.313). Catalysed by beta-1,3-N-acetylgalactosaminyltransferase 2: B3GALNT2 (117874692).
Step 4: O-mannose core M3 => Phospho-core M3. O-mannose core M3 + ATP <=> Phospho-core M3 + ADP (R12293, EC 2.7.1.183). Catalysed by glycoprotein-mannosyl O6-kinase: POMK (117877944).
Step 5: New starting compound: CTP + D-Ribitol 5-phosphate => CDP-ribitol. CTP + D-Ribitol 5-phosphate <=> Diphosphate + CDP-ribitol (R02921, EC 2.7.7.40). Catalysed by D-ribitol-5-phosphate cytidylyltransferase: CRPPA (117872271).
Step 6: CDP-ribitol + Phospho-core M3 => (GalNAc)1 (GlcNAc)1 (Man)1 (Rib-ol)1 (P)2 (Ser/Thr)1. Phospho-core M3 + CDP-ribitol <=> G13093 + CMP (R12294, EC 2.7.8.-). Catalysed by fukutin: FKTN (117879037).
Step 7: (GalNAc)1 (GlcNAc)1 (Man)1 (Rib-ol)1 (P)2 (Ser/Thr)1 => (GalNAc)1 (GlcNAc)1 (Man)1 (Rib-ol)2 (P)3 (Ser/Thr)1. G13093 + CDP-ribitol <=> G13094 + CMP (R12295, EC 2.7.8.-). Catalysed by fukutin-related protein: FKRP (117888542).
Step 8: (GalNAc)1 (GlcNAc)1 (Man)1 (Rib-ol)2 (P)3 (Ser/Thr)1 => (GalNAc)1 (GlcNAc)1 (Man)1 (Rib-ol)2 (Xyl)1 (P)3 (Ser/Thr)1. UDP-D-xylose + G13094 <=> UDP + G13095 (R12244, EC 2.4.2.61). Catalysed by alpha-dystroglycan beta1,4-xylosyltransferase: RXYLT1 (117877384).
Step 9: (GalNAc)1 (GlcNAc)1 (Man)1 (Rib-ol)2 (Xyl)1 (P)3 (Ser/Thr)1 => (GalNAc)1 (GlcA)1 (GlcNAc)1 (Man)1 (Rib-ol)2 (Xyl)1 (P)3 (Ser/Thr)1. G13095 + UDP-D-glucuronate <=> G13096 + UDP (R12296, EC 2.4.1.-). Catalysed by beta-1,4-glucuronyltransferase 1: B4GAT1 (117880554).
Step 10: (GalNAc)1 (GlcA)1 (GlcNAc)1 (Man)1 (Rib-ol)2 (Xyl)1 (P)3 (Ser/Thr)1 => (GalNAc)1 (GlcA)1 (GlcNAc)1 (Man)1 (Rib-ol)2 (Xyl)2 (P)3 (Ser/Thr)1. G13096 + UDP-D-xylose <=> G13097 + UDP (R12297, EC 2.4.2.-). Catalysed by glycosyltransferase-like protein LARGE: LARGE2 (117876944), LARGE1 (117881078).
Step 11: (GalNAc)1 (GlcA)1 (GlcNAc)1 (Man)1 (Rib-ol)2 (Xyl)2 (P)3 (Ser/Thr)1 => (GalNAc)1 (GlcA)2 (GlcNAc)1 (Man)1 (Rib-ol)2 (Xyl)2 (P)3 (Ser/Thr)1. G13097 + UDP-D-glucuronate <=> G13098 + UDP (R12298, EC 2.4.1.-). Catalysed by glycosyltransferase-like protein LARGE: LARGE2, LARGE1.

Further reactions:
- (Man)1 (Ser/Thr)1 => (GlcNAc)1 (Man)1 (Ser/Thr)1. UDP-N-acetyl-D-glucosamine + G13027 <=> UDP + G13026 (R07619, EC 2.4.1.-). Catalysed by beta-1,2-N-acetylglucosaminyltransferase: POMGNT1 (117881744).
- (GlcNAc)1 (Man)1 (Ser/Thr)1 => (GlcNAc)2 (Man)1 (Ser/Thr)1. UDP-N-acetyl-D-glucosamine + G13026 <=> UDP + G13028 (R07621, EC 2.4.1.-). Catalysed by mannosyl alpha-1,6-glycoprotein beta-1,6-N-acetyl-glucosaminyltransferase, isozyme B: MGAT5B (117887768).

Other genes on the map:
- B3GAT1 (117868620): galactosylgalactosylxylosylprotein 3-beta-glucuronosyltransferase 1 isoform X1 [K00735; EC 2.4.1.135]
- 117886859: galactosylgalactosylxylosylprotein 3-beta-glucuronosyltransferase 1-like [K00735; EC 2.4.1.135]
- ST3GAL3 (117881994): CMP-N-acetylneuraminate-beta-1,4-galactoside alpha-2,3-sialyltransferase isoform X1 [K00781; EC 2.4.3.6]
- FUT9 (117875094): 4-galactosyl-N-acetylglucosaminide 3-alpha-L-fucosyltransferase 9 [K03663; EC 2.4.1.152]
- FUT4 (117871204): alpha-(1,3)-fucosyltransferase 4 [K07632; EC 2.4.1.-]
- B4GALT1 (117878876): beta-1,4-galactosyltransferase 1 [K07966; EC 2.4.1.22, 2.4.1.90, 2.4.1.38, 2.4.1.-]
- B4GALT2 (117881649): beta-1,4-galactosyltransferase 2 [K07967; EC 2.4.1.22, 2.4.1.90, 2.4.1.38, 2.4.1.-]
- B4GALT3 (117869500): beta-1,4-galactosyltransferase 3 [K07968; EC 2.4.1.90, 2.4.1.38, 2.4.1.-]
- 117870594: beta-1,4-galactosyltransferase 3-like [K07968; EC 2.4.1.90, 2.4.1.38, 2.4.1.-]
- 117870597: beta-1,4-galactosyltransferase 3-like [K07968; EC 2.4.1.90, 2.4.1.38, 2.4.1.-]
- 117886855: beta-1,4-galactosyltransferase 3-like isoform X1 [K07968; EC 2.4.1.90, 2.4.1.38, 2.4.1.-]
- CHST10 (117870708): carbohydrate sulfotransferase 10 [K09674; EC 2.8.2.-]
- B3GAT2 (117875189): galactosylgalactosylxylosylprotein 3-beta-glucuronosyltransferase 2 [K10157; EC 2.4.1.135]

Modules complete in this genome:
- O-glycan biosynthesis, mannose type (core M3) (M00872)
